CTP biosynthesis via de novo pathway in Oceanococcus atlanticus

Class: Pyrimidine metabolism. Proteins placed by automatic annotation (unreviewed entries).

Sub-pathway: UDP from UMP (UMPK route)
Step 1 of 1: UMP kinase (EC 2.7.4.22). Genes: pyrH (ATO7_08357, A0A1Y1SDG2)
  UMP + ATP = UDP + ADP [RHEA:24400]

Sub-pathway: CTP from UDP
Step 2 of 2: CTP synthase (glutamine hydrolyzing) (EC 6.3.4.2). Genes: pyrG (ATO7_08277, A0A1Y1SDM0)
  UTP + L-glutamine + ATP + H2O = CTP + L-glutamate + ADP + phosphate + 2 H(+) [RHEA:26426]
  L-glutamine + H2O = L-glutamate + NH4(+) [RHEA:15889]
  UTP + NH4(+) + ATP = CTP + ADP + phosphate + 2 H(+) [RHEA:16597]
